Fatty acid biosynthesis in Paraglaciecola hydrolytica

Class: Lipid metabolism. Proteins placed by automatic annotation (unreviewed entries).

Member: enoyl-[acyl-carrier-protein] reductase (NADH) (EC 1.3.1.9); trans-2-enoyl-CoA reductase (NAD(+)) (EC 1.3.1.44). Genes: fabV (AX660_09875, A0A136A578)
  a 2,3-saturated acyl-[ACP] + NAD(+) = a (2E)-enoyl-[ACP] + NADH + H(+) [RHEA:10240]
  a 2,3-saturated acyl-CoA + NAD(+) = a (2E)-enoyl-CoA + NADH + H(+) [RHEA:18177]
Member: beta-ketoacyl-[acyl-carrier-protein] synthase III (EC 2.3.1.180). Genes: fabH (AX660_11120, A0A136A0I9)
  malonyl-[ACP] + acetyl-CoA + H(+) = 3-oxobutanoyl-[ACP] + CO2 + CoA [RHEA:12080]
Member: 3-hydroxyacyl-[acyl-carrier-protein] dehydratase (EC 4.2.1.59); trans-2-decenoyl-[acyl-carrier-protein] isomerase (EC 5.3.3.14). Genes: fabA (AX660_12920, A0A136A1M7)
  a (3R)-hydroxyacyl-[ACP] = a (2E)-enoyl-[ACP] + H2O [RHEA:13097]
  (3R)-hydroxydecanoyl-[ACP] = (2E)-decenoyl-[ACP] + H2O [RHEA:41860]
  (2E)-decenoyl-[ACP] = (3Z)-decenoyl-[ACP] [RHEA:23568]
Member: 3-oxoacyl-[acyl-carrier-protein] reductase (EC 1.1.1.100). Genes: fabG (AX660_11130, A0A136A2U3)
  a (3R)-hydroxyacyl-[ACP] + NADP(+) = a 3-oxoacyl-[ACP] + NADPH + H(+) [RHEA:17397]
Member: beta-ketoacyl-[acyl-carrier-protein] synthase I (EC 2.3.1.41). Genes: AX660_14945 (A0A136A2Q7)
  a fatty acyl-[ACP] + malonyl-[ACP] + H(+) = a 3-oxoacyl-[ACP] + holo-[ACP] + CO2 [RHEA:22836]
  (3Z)-decenoyl-[ACP] + malonyl-[ACP] + H(+) = 3-oxo-(5Z)-dodecenoyl-[ACP] + holo-[ACP] + CO2 [RHEA:54940]
Member: beta-ketoacyl-[acyl-carrier-protein] synthase I (EC 2.3.1.41); beta-ketoacyl-[acyl-carrier-protein] synthase II (EC 2.3.1.179). Genes: AX660_11140 (A0A136A0L2)
  a fatty acyl-[ACP] + malonyl-[ACP] + H(+) = a 3-oxoacyl-[ACP] + holo-[ACP] + CO2 [RHEA:22836]
  (9Z)-hexadecenoyl-[ACP] + malonyl-[ACP] + H(+) = 3-oxo-(11Z)-octadecenoyl-[ACP] + holo-[ACP] + CO2 [RHEA:55040]
Other members. Genes: acpP (AX660_11135, A0A136A0L3), AX660_14345 (A0A136A244), AX660_14360 (A0A136A271), acpP (AX660_14430, A0A136A278), AX660_07040 (A0A136A3H3)
